Pathway: Mismatch repair - Edaphobacter albus
KEGG pathway edg03430
Organism: Edaphobacter albus (Prokaryotes > Bacteria > Acidobacteriota > Edaphobacter)
Projected from a reference pathway through KEGG orthologs, so not all of it need apply to this organism.
Class: Genetic Information Processing > Replication and repair

## Genes
mutS (H7846_10010): DNA mismatch repair protein MutS [K03555]
mutL (H7846_06295): DNA mismatch repair endonuclease MutL [K03572]
H7846_05445: UvrD-helicase domain-containing protein [K03657; EC 5.6.2.4]
xseA (H7846_15410): exodeoxyribonuclease VII large subunit [K03601; EC 3.1.11.6]
xseB (H7846_13880): exodeoxyribonuclease VII small subunit [K03602; EC 3.1.11.6]
ssb (H7846_04245): single-stranded DNA-binding protein [K03111]
H7846_06490: single-stranded DNA-binding protein [K03111]
dnaE (H7846_10330): DNA polymerase III subunit alpha [K02337; EC 2.7.7.7]
H7846_01460: DNA polymerase III subunit beta [K02338; EC 2.7.7.7]
holA (H7846_06770): DNA polymerase III subunit delta [K02340; EC 2.7.7.7]
H7846_09800: DNA polymerase III subunit delta' [K02341; EC 2.7.7.7]
ligA (H7846_03055): NAD-dependent DNA ligase LigA [K01972; EC 6.5.1.2]
